Pathway: One carbon pool by folate - Verrucosispora sp. NA02020
KEGG pathway ver00670
Organism: Verrucosispora sp. NA02020 (Prokaryotes > Bacteria > Actinomycetota > Micromonospora)
Projected from a reference pathway through KEGG orthologs, so not all of it need apply to this organism.
Class: Metabolism > Metabolism of cofactors and vitamins

Methionine degradation (module M00035, complete in this genome)
(1) L-Methionine => S-Adenosyl-L-methionine. Orthophosphate + Diphosphate + S-Adenosyl-L-methionine <=> ATP + L-Methionine + H2O (R00177, EC 2.5.1.6). Catalysed by S-adenosylmethionine synthetase: HUT12_11095, HUT12_11100, HUT12_22035, HUT12_22040.
(2) S-Adenosyl-L-methionine => S-Adenosyl-L-homocysteine. S-Adenosyl-L-methionine + DNA cytosine <=> S-Adenosyl-L-homocysteine + 5-Methylcytosine in DNA (R04858, EC 2.1.1.37). Catalysed by DNA (cytosine-5)-methyltransferase 1: dcm (HUT12_01295), dcm (HUT12_02000), HUT12_22825.
(3) S-Adenosyl-L-homocysteine => L-Homocysteine. S-Adenosyl-L-homocysteine + H2O <=> Adenosine + L-Homocysteine (R00192, EC 3.13.2.1). Catalysed by adenosylhomocysteinase: HUT12_05815.
(4) L-Serine + L-Homocysteine => L-Cystathionine. L-Serine + L-Homocysteine <=> L-Cystathionine + H2O (R01290, EC 4.2.1.22). Catalysed by cystathionine beta-synthase: HUT12_04725.

C1-unit interconversion, prokaryotes (module M00140, partly present)
(1) Tetrahydrofolate <=> 5,10-Methylenetetrahydrofolate. 5,10-Methylenetetrahydrofolate + Glycine + H2O <=> Tetrahydrofolate + L-Serine (R00945, EC 2.1.2.1). Catalysed by glycine hydroxymethyltransferase: HUT12_20525, HUT12_26780.
(2) 5,10-Methylenetetrahydrofolate <=> 5,10-Methenyltetrahydrofolate. 5,10-Methylenetetrahydrofolate + NADP+ <=> 5,10-Methenyltetrahydrofolate + NADPH (R01220, EC 1.5.1.5). Catalysed by methylenetetrahydrofolate dehydrogenase (NADP+) / methenyltetrahydrofolate cyclohydrolase: HUT12_18210, HUT12_27760.
(3) 5,10-Methenyltetrahydrofolate <=> 10-Formyltetrahydrofolate. 5,10-Methenyltetrahydrofolate + H2O <=> 10-Formyltetrahydrofolate + H+ (R01655, EC 3.5.4.9). Catalysed by methylenetetrahydrofolate dehydrogenase (NADP+) / methenyltetrahydrofolate cyclohydrolase: HUT12_18210, HUT12_27760.
(4) 10-Formyltetrahydrofolate <=> Tetrahydrofolate. Reaction R00943. No gene is listed for this step.

Further reactions
L-Cystathionine => L-Cysteine. L-Cystathionine + H2O <=> L-Cysteine + Ammonia + 2-Oxobutanoate (R01001, EC 4.4.1.1). Catalysed by cystathionine gamma-lyase: HUT12_07705.
Betaine aldehyde => Betaine. Betaine aldehyde + NAD+ + H2O <=> Betaine + NADH + 2 H+ (R02565, EC 1.2.1.8). Catalysed by betaine-aldehyde dehydrogenase: HUT12_05770, HUT12_14965.
Betaine aldehyde => Betaine. Betaine aldehyde + NADP+ + H2O <=> Betaine + NADPH + 2 H+ (R02566, EC 1.2.1.8). Catalysed by betaine-aldehyde dehydrogenase: HUT12_05770, HUT12_14965.
5-Methyltetrahydrofolate <=> Tetrahydrofolate. 5-Methyltetrahydrofolate + L-Homocysteine <=> Tetrahydrofolate + L-Methionine (R00946, EC 2.1.1.13). Catalysed by 5-methyltetrahydrofolate--homocysteine methyltransferase: metH (HUT12_19760).
Tetrahydrofolate <=> 5,10-Methylenetetrahydrofolate. [Protein]-S8-aminomethyldihydrolipoyllysine + Tetrahydrofolate <=> Dihydrolipoylprotein + 5,10-Methylenetetrahydrofolate + Ammonia (R04125, EC 2.1.2.10). Catalysed by glycine cleavage system T protein (aminomethyltransferase): gcvT (HUT12_24860).
5,10-Methylenetetrahydrofolate <=> Tetrahydrofolate. 5,10-Methylenetetrahydrofolate + dUMP + NADPH + H+ <=> Tetrahydrofolate + dTMP + NADP+ (R06613, EC 2.1.1.148). Catalysed by thymidylate synthase (FAD): HUT12_08335.
5,10-Methylenetetrahydrofolate => 5-Methyltetrahydrofolate. 5-Methyltetrahydrofolate + NAD+ <=> 5,10-Methylenetetrahydrofolate + NADH + H+ (R07168, EC 1.5.1.54). Catalysed by methylenetetrahydrofolate reductase (NADH): metF (HUT12_24455).
5,10-Methenyltetrahydrofolate => Folinic acid. Folinic acid <=> 5,10-Methenyltetrahydrofolate + H2O (R02300, EC 2.1.2.10). Catalysed by glycine cleavage system T protein (aminomethyltransferase): gcvT.
Folinic acid => 5,10-Methenyltetrahydrofolate. ATP + Folinic acid + H+ <=> ADP + Orthophosphate + 5,10-Methenyltetrahydrofolate (R02301, EC 6.3.3.2). Catalysed by 5-formyltetrahydrofolate cyclo-ligase: HUT12_03830.
5,10-Methenyltetrahydrofolate => Tetrahydrofolate. 5'-Phosphoribosylglycinamide + 5,10-Methenyltetrahydrofolate + H2O <=> 5'-Phosphoribosyl-N-formylglycinamide + Tetrahydrofolate (R04326, EC 2.1.2.2). Catalysed by phosphoribosylglycinamide formyltransferase 1: HUT12_27795.
10-Formyltetrahydrofolate <=> Tetrahydrofolate. 10-Formyltetrahydrofolate + 5'-Phosphoribosylglycinamide <=> Tetrahydrofolate + 5'-Phosphoribosyl-N-formylglycinamide (R04325, EC 2.1.2.2). Catalysed by phosphoribosylglycinamide formyltransferase 1: HUT12_27795.
10-Formyltetrahydrofolate <=> Tetrahydrofolate. 10-Formyltetrahydrofolate + 1-(5'-Phosphoribosyl)-5-amino-4-imidazolecarboxamide <=> Tetrahydrofolate + 1-(5'-Phosphoribosyl)-5-formamido-4-imidazolecarboxamide (R04560, EC 2.1.2.3). Catalysed by phosphoribosylaminoimidazolecarboxamide formyltransferase / IMP cyclohydrolase: purH (HUT12_27790).

Other genes on the map
gcvP (HUT12_18250): aminomethyl-transferring glycine dehydrogenase [K00281; EC 1.4.4.2]
lpdA (HUT12_24875): dihydrolipoyl dehydrogenase [K00382; EC 1.8.1.4]
gcvH (HUT12_18295): glycine cleavage system protein GcvH [K02437]

Modules complete in this genome
Methionine degradation (M00035)
Cysteine biosynthesis, homocysteine + serine => cysteine (M00338)
Glycine cleavage system (M00621)
